A KEGG organism pathway
Organism: Spirosoma foliorum (Prokaryotes > Bacteria > Bacteroidota > Spirosoma)
Projected from a reference pathway through KEGG orthologs, so not all of it need apply to this organism.

[Reactions]
- Benzonitrile => Benzoate. Benzonitrile + 2 H2O <=> Benzoate + Ammonia (R05591, EC 3.5.5.1). Catalysed by nitrilase: H3H32_27500.
- Benzamide => Benzoate. Benzamide + H2O <=> Benzoate + Ammonia (R05590, EC 3.5.1.4). Catalysed by amidase: H3H32_12900, H3H32_21895.

The pathway described above: Aminobenzoate degradation - Spirosoma foliorum
KEGG pathway sfol00627
Class: Metabolism > Xenobiotics biodegradation and metabolism
